MapMan bin: Photosynthesis > photophosphorylation > chlororespiration > NADH dehydrogenase-like (NDH) complex > lumen subcomplex L > component PnsL5
Species: Aquilegia oxysepala
Database: MapMan bin assignment (PLAZA 5.0)
Identifier: 1.1.8.1.4.5
Parent bin: Photosynthesis > photophosphorylation > chlororespiration > NADH dehydrogenase-like (NDH) complex > lumen subcomplex L

Genes assigned to this bin (2):
- Aqoxy2G02409
- Aqoxy3G01637
